Organism: Sphaerotilus natans subsp. natans DSM 6575. Proteins placed by automatic annotation (unreviewed entries).

Sub-pathway: isopentenyl diphosphate from 1-deoxy-D-xylulose 5-phosphate
Step 1 of 6: 1-deoxy-D-xylulose-5-phosphate reductoisomerase (EC 1.1.1.267). Genes: dxr (X805_04500, A0A059KSB7)
  2-C-methyl-D-erythritol 4-phosphate + NADP(+) = 1-deoxy-D-xylulose 5-phosphate + NADPH + H(+) [RHEA:13717]
Step 2 of 6: 2-C-methyl-D-erythritol 4-phosphate cytidylyltransferase (EC 2.7.7.60). Genes: ispD (X805_01150, A0A059KSR2)
  2-C-methyl-D-erythritol 4-phosphate + CTP + H(+) = 4-CDP-2-C-methyl-D-erythritol + diphosphate [RHEA:13429]
Step 3 of 6: 4-(cytidine 5'-diphospho)-2-C-methyl-D-erythritol kinase (EC 2.7.1.148). Genes: ispE (X805_39700, A0A059KH78)
  4-CDP-2-C-methyl-D-erythritol + ATP = 4-CDP-2-C-methyl-D-erythritol 2-phosphate + ADP + H(+) [RHEA:18437]
Step 4 of 6: 2-C-methyl-D-erythritol 2,4-cyclodiphosphate synthase (EC 4.6.1.12). Genes: ispF (X805_01130, A0A059KS00)
  4-CDP-2-C-methyl-D-erythritol 2-phosphate = 2-C-methyl-D-erythritol 2,4-cyclic diphosphate + CMP [RHEA:23864]
Step 5 of 6: (E)-4-hydroxy-3-methylbut-2-enyl-diphosphate synthase (flavodoxin) (EC 1.17.7.3). Genes: ispG (X805_20530, A0A059KMV3)
  (2E)-4-hydroxy-3-methylbut-2-enyl diphosphate + oxidized [flavodoxin] + H2O + 2 H(+) = 2-C-methyl-D-erythritol 2,4-cyclic diphosphate + reduced [flavodoxin] [RHEA:43604]
Step 6 of 6: 4-hydroxy-3-methylbut-2-enyl diphosphate reductase (EC 1.17.7.4). Genes: ispH (X805_31450, A0A059KII5)
  dimethylallyl diphosphate + 2 oxidized [2Fe-2S]-[ferredoxin] + H2O = (2E)-4-hydroxy-3-methylbut-2-enyl diphosphate + 2 reduced [2Fe-2S]-[ferredoxin] + 2 H(+) [RHEA:24825]
  isopentenyl diphosphate + 2 oxidized [2Fe-2S]-[ferredoxin] + H2O = (2E)-4-hydroxy-3-methylbut-2-enyl diphosphate + 2 reduced [2Fe-2S]-[ferredoxin] + 2 H(+) [RHEA:24488]

Pathway: isopentenyl diphosphate biosynthesis via DXP pathway (isoprenoid biosynthesis) in Sphaerotilus natans subsp. natans DSM 6575.
